Organism: Nothocercus nigrocapillus. Proteins placed by automatic annotation (unreviewed entries).

Sub-pathway: CTP from cytidine
Step 1 of 3: uridine/cytidine kinase (EC 2.7.1.48). Genes: Uck2 (NOTNIG_R10760, A0A851TJQ8)
  uridine + ATP = UMP + ADP + H(+) [RHEA:16825]
  cytidine + ATP = CMP + ADP + H(+) [RHEA:24674]
Step 1 of 3: uridine/cytidine kinase (EC 2.7.1.48). Genes: Uckl1_0 (NOTNIG_R00457, A0A851TBC5), Uck1 (NOTNIG_R12099, A0A851TFP5)
  cytidine + ATP = CMP + ADP + H(+) [RHEA:24674]
  uridine + ATP = UMP + ADP + H(+) [RHEA:16825]

Pathway: CTP biosynthesis via salvage pathway (pyrimidine metabolism) in Nothocercus nigrocapillus.
